# AA26G00012 targets

Organism: Aethionema arabicum
Source: PlantRegMap
Method: promoter scan with the factor's binding motif, no further support

Genes with the motif in their promoter (410):
AA100G00010, AA101G00010, AA102G00003, AA102G00004, AA102G00062, AA102G00102, AA102G00117, AA102G00129, AA102G00183, AA102G00194, AA102G00273, AA10G00015, AA10G00129, AA10G00179, AA10G00186, AA10G00197, AA10G00208, AA10G00294, AA10G00445, AA10G00490, AA11G00044, AA123G00081, AA123G00088, AA123G00089, AA123G00163,
AA124G00006, AA124G00016, AA125G00010, AA128G00005, AA13G00028, AA13G00045, AA140G00005, AA157G00011, AA15G00038, AA15G00101, AA15G00102, AA15G00194, AA15G00265, AA16G00021, AA16G00023, AA16G00063, AA17G00055, AA17G00056, AA18G00019, AA18G00020, AA18G00119, AA18G00179, AA18G00187, AA18G00236, AA1938G00001,
AA1972G00001, AA1972G00002, AA198G00015, AA198G00023, AA19G00099, AA19G00184, AA19G00329, AA19G00372, AA1G00010, AA1G00068, AA1G00151, AA2020G00001, AA20G00011, AA20G00025, AA20G00075, AA20G00104, AA20G00127, AA214G00001, AA214G00008, AA215G00005, AA21G00006, AA21G00198, AA21G00316, AA21G00321, AA21G00357,
AA21G00364, AA21G00379, AA21G00417, AA21G00548, AA221G00010, AA2236G00001, AA22G00090, AA22G00115, AA231G00003, AA237G00004, AA23G00028, AA23G00047, AA23G00074, AA244G00001, AA246G00010, AA248G00001, AA25G00059, AA25G00068, AA25G00069, AA25G00084, AA260G00004, AA262G00002, AA264G00005, AA26G00043, AA26G00249,
AA26G00323, AA26G00334, AA26G00372, AA26G00387, AA26G00400, AA26G00457, AA26G00506, AA26G00562, AA26G00815, AA26G00816, AA276G00003, AA27G00179, AA27G00198, AA283G00004, AA2G00061, AA2G00071, AA2G00093, AA2G00163, AA2G00185, AA2G00199, AA2G00209, AA302G00002, AA30G00107, AA30G00221, AA30G00297,
AA30G00306, AA31G00109, AA31G00130, AA31G00133, AA31G00134, AA31G00135, AA31G00153, AA31G00188, AA31G00267, AA31G00296, AA31G00307, AA31G00310, AA31G00369, AA31G00403, AA31G00524, AA31G00600, AA31G00649, AA31G00825, AA31G00862, AA320G00005, AA32G00092, AA32G00131, AA32G00243, AA32G00394, AA32G00414,
AA32G00418, AA32G00424, AA32G00430, AA32G00462, AA32G00499, AA32G00603, AA32G00643, AA32G00663, AA32G00669, AA32G00870, AA32G00926, AA32G01012, AA32G01084, AA32G01088, AA32G01107, AA32G01114, AA32G01141, AA32G01142, AA32G01168, AA32G01233, AA336G00010, AA33G00185, AA33G00201, AA33G00205, AA33G00224,
AA33G00255, AA33G00283, AA33G00298, AA33G00343, AA343G00007, AA347G00006, AA35G00023, AA35G00045, AA35G00066, AA370G00002, AA37G00035, AA37G00036, AA37G00112, AA37G00114, AA37G00131, AA38G00003, AA38G00031, AA38G00054, AA38G00060, AA39G00182, AA39G00266, AA39G00288, AA39G00292, AA39G00339, AA39G00416,
AA39G00446, AA39G00481, AA39G00494, AA39G00524, AA39G00525, AA39G00532, AA39G00588, AA39G00614, AA39G00635, AA39G00720, AA39G00769, AA39G00779, AA3G00054, AA3G00085, AA3G00122, AA3G00240, AA40G00013, AA40G00053, AA40G00088, AA40G00150, AA40G00212, AA40G00228, AA40G00267, AA40G00330, AA40G00331,
AA40G00448, AA40G00482, AA40G00531, AA40G00543, AA40G00668, AA41G00012, AA41G00017, AA43G00005, AA44G00043, AA44G00046, AA44G00135, AA44G00139, AA44G00163, AA44G00198, AA44G00263, AA44G00266, AA44G00269, AA44G00329, AA44G00473, AA44G00506, AA44G00518, AA44G00552, AA44G00554, AA44G00565, AA44G00623,
AA468G00002, AA46G00087, AA46G00158, AA46G00182, AA46G00196, AA47G00010, AA47G00035, AA48G00042, AA4G00010, AA4G00046, AA4G00161, AA4G00339, AA50G00039, AA51G00035, AA52G00035, AA52G00044, AA538G00001, AA53G00005, AA53G00006, AA53G00055, AA53G00269, AA53G00315, AA53G00316, AA53G00363, AA53G00435,
AA53G00437, AA53G00446, AA53G00448, AA53G00473, AA53G00477, AA53G00581, AA53G00647, AA53G00662, AA53G00791, AA53G00866, AA53G00907, AA53G00908, AA53G01072, AA53G01075, AA53G01076, AA53G01093, AA53G01094, AA53G01109, AA53G01207, AA53G01208, AA53G01244, AA53G01307, AA53G01321, AA53G01378, AA53G01412,
AA54G00063, AA54G00085, AA54G00094, AA54G00095, AA54G00254, AA54G00255, AA54G00341, AA54G00342, AA55G00002, AA55G00060, AA56G00043, AA56G00047, AA57G00024, AA57G00051, AA57G00085, AA57G00143, AA57G00184, AA57G00208, AA57G00209, AA57G00241, AA57G00273, AA57G00323, AA57G00407, AA57G00485, AA57G00519,
AA59G00030, AA60G00044, AA60G00096, AA60G00134, AA61G00082, AA61G00088, AA61G00129, AA61G00144, AA61G00171, AA61G00267, AA61G00313, AA61G00359, AA61G00464, AA61G00494, AA61G00581, AA61G00689, AA62G00066, AA63G00035, AA65G00092, AA65G00096, AA65G00140, AA65G00292, AA65G00345, AA67G00028, AA69G00048,
AA6G00088, AA6G00240, AA6G00249, AA6G00286, AA6G00331, AA71G00012, AA72G00020, AA74G00015, AA74G00016, AA751G00003, AA75G00023, AA78G00003, AA78G00012, AA78G00021, AA79G00006, AA7G00020, AA7G00031, AA7G00043, AA7G00099, AA805G00001, AA809G00003, AA81G00006, AA81G00007, AA81G00037, AA81G00057,
AA81G00063, AA87G00163, AA87G00183, AA87G00257, AA87G00261, AA87G00292, AA87G00332, AA87G00373, AA87G00404, AA8G00001, AA8G00022, AA8G00065, AA8G00192, AA8G00212, AA8G00224, AA8G00265, AA8G00352, AA90G00049, AA93G00063, AA93G00117, AA93G00123, AA93G00124, AA93G00172, AA93G00175, AA93G00205,
AA96G00062, AA96G00068, AA96G00070, AA96G00111, AA97G00027, AA98G00002, AA9G00070, AA9G00079, AA9G00080, AA9G00181
